Organism: Arenibacter troitsensis. Proteins placed by automatic annotation (unreviewed entries).

Sub-pathway: D-ribose 5-phosphate from D-ribulose 5-phosphate (non-oxidative stage)
Step 1 of 1: ribose-5-phosphate isomerase (EC 5.3.1.6). Genes: rpiA (SAMN03080602_04378, A0A1X7LJJ5)
  aldehydo-D-ribose 5-phosphate = D-ribulose 5-phosphate [RHEA:14657]

Sub-pathway: D-glyceraldehyde 3-phosphate and beta-D-fructose 6-phosphate from D-ribose 5-phosphate and D-xylulose 5-phosphate (non-oxidative stage)
Step 2 of 3: transaldolase (EC 2.2.1.2). Genes: tal (SAMN03080602_01874, A0A1X7JHH5)
  D-sedoheptulose 7-phosphate + D-glyceraldehyde 3-phosphate = D-erythrose 4-phosphate + beta-D-fructose 6-phosphate [RHEA:17053]

Sub-pathway: D-ribulose 5-phosphate from D-glucose 6-phosphate (oxidative stage)
Step 1 of 3: glucose-6-phosphate dehydrogenase (NADP(+)) (EC 1.1.1.49); glucose-6-phosphate dehydrogenase [NAD(P)(+)] (EC 1.1.1.363). Genes: zwf (SAMN03080602_04309, A0A1X7LHM6)
  D-glucose 6-phosphate + NADP(+) = 6-phospho-D-glucono-1,5-lactone + NADPH + H(+) [RHEA:15841]
Step 2 of 3: 6-phosphogluconolactonase (EC 3.1.1.31). Genes: pgl (SAMN03080602_04308, A0A1X7LHV2)
  6-phospho-D-glucono-1,5-lactone + H2O = 6-phospho-D-gluconate + H(+) [RHEA:12556]
Step 3 of 3: phosphogluconate dehydrogenase (NADP(+)-dependent, decarboxylating) (EC 1.1.1.44). Genes: SAMN03080602_04310 (A0A1X7LFX9)
  6-phospho-D-gluconate + NADP(+) = D-ribulose 5-phosphate + CO2 + NADPH [RHEA:10116]

Pathway: pentose phosphate pathway (carbohydrate degradation) in Arenibacter troitsensis.
